Organism: Rudanella paleaurantiibacter. Proteins placed by automatic annotation (unreviewed entries).

Member: ribonucleoside-diphosphate reductase (EC 1.17.4.1). Genes: F5984_05930 (A0A7J5U1T0)
  a 2'-deoxyribonucleoside 5'-diphosphate + [thioredoxin]-disulfide + H2O = a ribonucleoside 5'-diphosphate + [thioredoxin]-dithiol [RHEA:23252]
Other members. Genes: F5984_05005 (A0A7J5U3H8)

Pathway: DNA replication (genetic information processing) in Rudanella paleaurantiibacter.
